Organism: Anaerococcus prevotii DSM 20548. Proteins placed by automatic annotation (unreviewed entries).

Sub-pathway: propanoate from L-threonine
Step 1 of 4: threonine ammonia-lyase (EC 4.3.1.19). Genes: Apre_1062 (C7RHX8)
  L-threonine = 2-oxobutanoate + NH4(+) [RHEA:22108]

Pathway: L-threonine degradation via propanoate pathway (amino-acid degradation) in Anaerococcus prevotii DSM 20548.
